AGORA2 Herbaspirillum huttiense subsp putei IAM 15032: Cell wall biosynthesis
Organism: Herbaspirillum huttiense subsp putei IAM 15032
26 reactions and 23 genes.
Reactions are grouped by the subsystem they have in other AGORA2 strains.

reaction | equation | compartment | EC | gene rule | PMID
Ethanolamine ammonia-lyase | Ethanolamine → Acetaldehyde + Ammonium | cytoplasm | 4.3.1.7 | Herbaspirillum_huttiense_subsp_putei_IAM_15032__.RAST.CDS.2566 or Herbaspirillum_huttiense_subsp_putei_IAM_15032__.RAST.CDS.2565 | -
glucosamine-1-phosphate N-acetyltransferase | Acetyl-CoA + D-Glucosamine 1-phosphate → N-Acetyl-D-glucosamine 1-phosphate + CoA + H+ | cytoplasm | 2.3.1.157 | Herbaspirillum_huttiense_subsp_putei_IAM_15032__.RAST.CDS.5146 and Herbaspirillum_huttiense_subsp_putei_IAM_15032__.RAST.CDS.5146 | -
glutamine synthetase (uaaAgld) | ATP + Ammonium + Undecaprenyl-diphospho-N-acetylmuramoyl-(N-acetylglucosamine)-L-alanyl-D-glutamyl-L-lysyl-D-alanyl-D-alanine → ADP + H+ + phosphate + Undecaprenyl-diphospho-N-acetylmuramoyl-(N-acetylglucosamine)-L-alanyl-D-glutaminyl-L-lysyl-D-alanyl-D-alanine | cytoplasm | 6.3.1.2 | Herbaspirillum_huttiense_subsp_putei_IAM_15032__.RAST.CDS.4361 | -
Hexadecanoyl(palmitoyl)-glycerol-3-phosphate O-acyltransferase | Glycerol 3-phosphate + fa6coa,Iso-C16:0 CoA Isohexadecanoyl-CoA ⇌ 1-hexadecanoyl-sn-glycerol 3-phosphate + CoA | cytoplasm | - | Herbaspirillum_huttiense_subsp_putei_IAM_15032__.RAST.CDS.2886 and Herbaspirillum_huttiense_subsp_putei_IAM_15032__.RAST.CDS.480 | -
phosphoglucosamine mutase | D-Glucosamine 1-phosphate ⇌ D-Glucosamine 6-phosphate | cytoplasm | 5.4.2.10 | Herbaspirillum_huttiense_subsp_putei_IAM_15032__.RAST.CDS.1056 | -
Stearoyl-glycerol-3-phosphate O-acyltransferase | Glycerol 3-phosphate + Stearoyl-CoA (n-C18:0CoA) → 1-octadecanoyl-sn-glycerol 3-phosphate + CoA | cytoplasm | - | Herbaspirillum_huttiense_subsp_putei_IAM_15032__.RAST.CDS.2886 and Herbaspirillum_huttiense_subsp_putei_IAM_15032__.RAST.CDS.480 | -
Tetradecanoyl-CoA(myristoyl)-glycerol-3-phosphate O-acyltransferase | Glycerol 3-phosphate + Tetradecanoyl-CoA (n-C14:0CoA) ⇌ 1-tetradecanoyl-sn-glycerol 3-phosphate + CoA | cytoplasm | - | Herbaspirillum_huttiense_subsp_putei_IAM_15032__.RAST.CDS.480 and Herbaspirillum_huttiense_subsp_putei_IAM_15032__.RAST.CDS.2886 | -
dTDP-4-amino-4,6-dideoxy-D-glucose transaminase | dTDP-4-dehydro-6-deoxy-alpha-D-glucose(2-) + L-glutamate → 2-Oxoglutarate + dTDP-4-amino-4,6-dideoxy-D-galactose | cytoplasm | 2.6.1.59 | Herbaspirillum_huttiense_subsp_putei_IAM_15032__.RAST.CDS.2216 | -
DTDP-4-Dehydrorhamnose 3, 5-Epimerase | dTDP-4-dehydro-6-deoxy-alpha-D-glucose(2-) → dTDP-4-dehydro-6-deoxy-L-mannose(2-) | cytoplasm | 5.1.3.13 | Herbaspirillum_huttiense_subsp_putei_IAM_15032__.RAST.CDS.1602 or Herbaspirillum_huttiense_subsp_putei_IAM_15032__.RAST.CDS.5096 | -
Teichoic acid D-alanine substituted export | Peptidoglycan polymer (n-1 subunits) + Prenol-45n teichoic acid-alanine substituted ⇌ glycerol teichoic acid (n=45), linked, D-ala substituted + Undecaprenyl phosphate | cytoplasm | - | unknown gene and Herbaspirillum_huttiense_subsp_putei_IAM_15032__.RAST.CDS.1605 | -
phospho-N-acetylmuramoyl-pentapeptide-transferase (gamma-glutamate) | UDP-N-acetylmuramoyl-L-alanyl-gamma-D-glutamyl-L-lysyl-D-alanyl-D-alanine + Undecaprenyl phosphate → Undecaprenyl-diphospho-N-acetylmuramoyl-L-alanyl-gamma-D-glutamyl-L-lysyl-D-alanyl-D-alanine + UMP | cytoplasm | 2.7.8.13 | Herbaspirillum_huttiense_subsp_putei_IAM_15032__.RAST.CDS.29 | -
UDP-N-acetylglucosamine-N-acetylmuramyl-(pentapeptide)pyrophosphoryl-undecaprenol N-acetylglucosamine transferase | Undecaprenyl-diphospho-N-acetylmuramoyl-L-alanyl-gamma-D-glutamyl-L-lysyl-D-alanyl-D-alanine + UDP-N-acetyl-alpha-D-glucosamine(2-) → H+ + Undecaprenyl-diphospho-N-acetylmuramoyl-(N-acetylglucosamine)-L-alanyl-gamma-D-glutamyl-L-lysyl-D-alanyl-D-alanine + UDP | cytoplasm | 2.4.1.227 | Herbaspirillum_huttiense_subsp_putei_IAM_15032__.RAST.CDS.32 | -
glutamine synthetase (uaaGgla) | ATP + Ammonium + Undecaprenyl-diphospho-N-acetylmuramoyl-(N-acetylglucosamine)-L-alanyl-gamma-D-glutamyl-L-lysyl-D-alanyl-D-alanine → ADP + H+ + phosphate + Undecaprenyl-diphospho-N-acetylmuramoyl-(N-acetylglucosamine)-L-alanyl-D-isoglutaminyl-L-lysyl-D-alanyl-D-alanine | cytoplasm | 6.3.1.2 | Herbaspirillum_huttiense_subsp_putei_IAM_15032__.RAST.CDS.4361 | -
phospho-N-acetylmuramoyl-pentapeptide-transferase (meso-2,6-diaminopimelate) | Undecaprenyl phosphate + UDP-N-acetylmuramoyl-L-alanyl-D-glutamyl-meso-2,6-diaminopimeloyl-D-alanyl-D-alanine → Undecaprenyl-diphospho-N-acetylmuramoyl-L-alanyl-D-glutamyl-meso-2,6-diaminopimeloyl-D-alanyl-D-alanine + UMP | cytoplasm | 2.7.8.13 | Herbaspirillum_huttiense_subsp_putei_IAM_15032__.RAST.CDS.29 | -
UDP-N-acetylglucosamine-N-acetylmuramyl-(pentapeptide)pyrophosphoryl-undecaprenol N-acetylglucosamine transferase | UDP-N-acetyl-alpha-D-glucosamine(2-) + Undecaprenyl-diphospho-N-acetylmuramoyl-L-alanyl-D-glutamyl-meso-2,6-diaminopimeloyl-D-alanyl-D-alanine → H+ + Undecaprenyl-diphospho-N-acetylmuramoyl-(N-acetylglucosamine)-L-ala-D-glu-meso-2,6-diaminopimeloyl-D-ala-D-ala + UDP | cytoplasm | 2.4.1.227 | Herbaspirillum_huttiense_subsp_putei_IAM_15032__.RAST.CDS.32 | -
glutamine synthetase (uaagmda) | ATP + Ammonium + Undecaprenyl-diphospho-N-acetylmuramoyl-(N-acetylglucosamine)-L-ala-D-glu-meso-2,6-diaminopimeloyl-D-ala-D-ala → ADP + H+ + phosphate + Undecaprenyl-diphospho-N-acetylmuramoyl-(N-acetylglucosamine)-L-alanyl-D-glutaminyl-meso-2,6-diaminopimeloyl-D-alanyl-D-alanine | cytoplasm | 6.3.1.2 | Herbaspirillum_huttiense_subsp_putei_IAM_15032__.RAST.CDS.4361 | -
Peptidoglycan subunit synthesis | Peptidoglycan polymer (n-1 subunits) + H+ + Undecaprenyl-diphospho-N-acetylmuramoyl-(N-acetylglucosamine)-L-ala-D-glu-meso-2,6-diaminopimeloyl-D-ala-D-ala → Peptidoglycan polymer (n subunits) + CO2 + Undecaprenyl diphosphate | cytoplasm | - | Herbaspirillum_huttiense_subsp_putei_IAM_15032__.RAST.CDS.4885 or Herbaspirillum_huttiense_subsp_putei_IAM_15032__.RAST.CDS.3562 or Herbaspirillum_huttiense_subsp_putei_IAM_15032__.RAST.CDS.1052 | -
undecaprenyl-diphosphatase | H2O + Undecaprenyl diphosphate → H+ + phosphate + Undecaprenyl phosphate | cytoplasm | 3.6.1.27 | Herbaspirillum_huttiense_subsp_putei_IAM_15032__.RAST.CDS.1648 or Herbaspirillum_huttiense_subsp_putei_IAM_15032__.RAST.CDS.1647 | -
Teichoic acid glucose substituted export | Peptidoglycan polymer (n-1 subunits) + Prenol-45n teichoic acid-glucose substituted ⇌ glycerol teichoic acid (n=45), linked, glucose substituted + Undecaprenyl phosphate | cytoplasm | - | unknown gene and Herbaspirillum_huttiense_subsp_putei_IAM_15032__.RAST.CDS.1605 | -
Teichoic acid unsubstituted export | Peptidoglycan polymer (n-1 subunits) + Prenol-45n teichoic acid ⇌ glycerol teichoic acid (n=45), linked, unsubstituted + Undecaprenyl phosphate | cytoplasm | - | unknown gene and Herbaspirillum_huttiense_subsp_putei_IAM_15032__.RAST.CDS.1605 | -
UDP-N-acetylenolpyruvoylglucosamine reductase | H+ + NADPH + UDP-N-acetyl-3-O-(1-carboxyvinyl)-D-glucosamine → NADP+ + UDP-N-acetylmuramate | cytoplasm | 1.1.1.158 | Herbaspirillum_huttiense_subsp_putei_IAM_15032__.RAST.CDS.1011 | -
UDP-N-acetylmuramoyl-L-alanine synthetase | L-alanine + ATP + UDP-N-acetylmuramate → ADP + H+ + phosphate + UDP-N-acetylmuramoyl-L-alanine | cytoplasm | 6.3.2.8 | Herbaspirillum_huttiense_subsp_putei_IAM_15032__.RAST.CDS.33 | -
UDP-N-acetylmuramoyl-L-alanyl-D-glutamate synthetase | ATP + D-Glutamate + UDP-N-acetylmuramoyl-L-alanine → ADP + H+ + phosphate + UDP-N-acetylmuramoyl-L-alanyl-D-glutamate | cytoplasm | 6.3.2.9 | Herbaspirillum_huttiense_subsp_putei_IAM_15032__.RAST.CDS.30 | -
UDP-N-acetylmuramoyl-L-alanyl-D-glutamyl-meso-2,6-diaminopimelate synthetase | meso-2,6-Diaminoheptanedioate + ATP + UDP-N-acetylmuramoyl-L-alanyl-D-glutamate → ADP + H+ + phosphate + UDP-N-acetylmuramoyl-L-alanyl-D-gamma-glutamyl-meso-2,6-diaminopimelate | cytoplasm | 6.3.2.13 | Herbaspirillum_huttiense_subsp_putei_IAM_15032__.RAST.CDS.27 | -
UDP-N-acetylmuramoyl-L-alanyl-D-glutamyl-meso-2,6-diaminopimeloyl-D-alanyl-D-alanine synthetase | D-Alanyl-D-alanine + ATP + UDP-N-acetylmuramoyl-L-alanyl-D-gamma-glutamyl-meso-2,6-diaminopimelate → ADP + H+ + phosphate + UDP-N-acetylmuramoyl-L-alanyl-D-glutamyl-meso-2,6-diaminopimeloyl-D-alanyl-D-alanine | cytoplasm | 6.3.2.15 | - | -
Undecaprenyl diphosphate synthase | Farnesyl diphosphate + 8 Isopentenyl diphosphate → 8 Diphosphate + Undecaprenyl diphosphate | cytoplasm | 2.5.1.31 | Herbaspirillum_huttiense_subsp_putei_IAM_15032__.RAST.CDS.711 | -